Solute transport > carrier-mediated transport > CPA superfamily
Prasinoderma coloniale, MapMan bin assignment (PLAZA 5.0)

Identifier: 24.2.8
Parent bin: Solute transport > carrier-mediated transport
Child terms with annotated genes: Solute transport > carrier-mediated transport > CPA superfamily > CPA-1 family (1); Solute transport > carrier-mediated transport > CPA superfamily > CPA-2 family (3)

Solute transport > carrier-mediated transport > CPA superfamily > CPA-1 family (1):
PRCOL_00002497

Solute transport > carrier-mediated transport > CPA superfamily > CPA-2 family (3):
PRCOL_00006672, PRCOL_00005599, PRCOL_00003690
